Citrate cycle (TCA cycle) in Candidatus Kinetoplastibacterium blastocrithidii (ex Strigomonas culicis)
Subsystem of Path2Models BMID000000142631, a genome-scale metabolic model of Candidatus Kinetoplastibacterium blastocrithidii (ex Strigomonas culicis). It holds 15 reactions and 11 genes.
The model assigns no subsystems; reactions are grouped by the KEGG pathway of their KEGG reaction, so a group may be only a fragment of its pathway. Arrows are two-way because the pipeline did not curate directions.

reaction | equation | compartment | EC | gene rule | PMID
pyruvate:thiamin diphosphate acetaldehydetransferase (decarboxylating) | H(+) + H(+) + pyruvate + Thiamine diphosphate <=> CO(2) + 2-Hydroxyethyl-ThPP | intracellular | 1.2.4.1, 2.2.1.6, 4.1.1.1 | CKBE_00422 or CKBE_00626 or CKBE_00627 or CKBE_00423 or CKBE_00424 or CKBE_00553 | -
R03270 | H(+) + [Dihydrolipoyllysine-residue acetyltransferase] S-acetyldihydrolipoyllysine + Thiamine diphosphate <=> 2-Hydroxyethyl-ThPP + Enzyme N6-(lipoyl)lysine | intracellular | 1.2.4.1 | CKBE_00422 or CKBE_00423 or CKBE_00424 or CKBE_00553 | -
enzyme N6-(dihydrolipoyl)lysine:NAD+ oxidoreductase | H(+) + NADH(2-) + Enzyme N6-(lipoyl)lysine <=> dihydrolipoylprotein + NAD(+) | intracellular | 1.8.1.4 | CKBE_00424 or CKBE_00553 or CKBE_00554 or CKBE_00555 or CKBE_00422 or CKBE_00423 | -
acetyl-CoA:enzyme N6-(dihydrolipoyl)lysine S-acetyltransferase | dihydrolipoylprotein + acetyl-CoA(4-) <=> CoA + [Dihydrolipoyllysine-residue acetyltransferase] S-acetyldihydrolipoyllysine | intracellular | 2.3.1.12 | CKBE_00423 or CKBE_00422 or CKBE_00424 or CKBE_00553 | -
succinyl-CoA:enzyme N6-(dihydrolipoyl)lysine S-succinyltransferase | dihydrolipoylprotein + succinyl-CoA(5-) <=> CoA + [Dihydrolipoyllysine-residue succinyltransferase] S-succinyldihydrolipoyllysine | intracellular | 2.3.1.61 | CKBE_00554 or CKBE_00424 or CKBE_00553 or CKBE_00555 | -
R03316 | [Dihydrolipoyllysine-residue succinyltransferase] S-succinyldihydrolipoyllysine + Thiamine diphosphate <=> 3-Carboxy-1-hydroxypropyl-ThPP + Enzyme N6-(lipoyl)lysine | intracellular | 1.2.4.2 | CKBE_00555 or CKBE_00424 or CKBE_00553 or CKBE_00554 | -
R00621 | 2 H(+) + 2-oxoglutarate + Thiamine diphosphate <=> CO(2) + 3-Carboxy-1-hydroxypropyl-ThPP | intracellular | 1.2.4.2 | CKBE_00555 or CKBE_00424 or CKBE_00553 or CKBE_00554 | -
pyruvate:ferredoxin 2-oxidoreductase (CoA-acetylating) | H(+) + CO(2) + reduced ferredoxin + acetyl-CoA(4-) <=> CoA + oxidized ferredoxin + pyruvate | intracellular | 1.2.7.-, 1.2.7.1 | CKBE_00422 or CKBE_00423 or CKBE_00424 or CKBE_00553 | -
2-oxoglutarate:ferredoxin oxidoreductase (decarboxylating) | 2 H(+) + CO(2) + 2 reduced ferredoxin + succinyl-CoA(5-) <=> CoA + 2 oxidized ferredoxin + 2-oxoglutarate | intracellular | 1.2.7.3 | CKBE_00424 or CKBE_00553 or CKBE_00554 or CKBE_00555 | -
ATP:oxaloacetate carboxy-lyase (transphosphorylating;phosphoenolpyruvate-forming) | CO(2) + ADP + phosphoenolpyruvate <=> ATP + oxaloacetate | intracellular | 4.1.1.49 | CKBE_00241 | -
GTP:oxaloacetate carboxy-lyase (adding GTP;phosphoenolpyruvate-forming) | H(+) + oxaloacetate + GTP <=> CO(2) + GDP(2-) + phosphoenolpyruvate | intracellular | 4.1.1.32 | CKBE_00241 | -
ITP:oxaloacetate carboxy-lyase (adding ITP; phosphoenolpyruvate-forming) | H(+) + CO(2) + phosphoenolpyruvate + IDP <=> ITP(3-) + oxaloacetate | intracellular | 4.1.1.32, 4.1.1.49 | CKBE_00241 | -
Succinate:CoA ligase (IDP-forming) | H(+) + phosphate + IDP + succinyl-CoA(5-) <=> CoA + succinate(2-) + ITP(3-) | intracellular | 6.2.1.4 | CKBE_00336 or CKBE_00337 | -
Succinate:CoA ligase (ADP-forming) | ADP + phosphate + succinyl-CoA(5-) <=> CoA + succinate(2-) + ATP | intracellular | 6.2.1.4, 6.2.1.5 | CKBE_00336 or CKBE_00337 | -
Succinate:CoA ligase (GDP-forming) | H(+) + CoA + succinate(2-) + GTP <=> GDP(2-) + phosphate + succinyl-CoA(5-) | intracellular | 6.2.1.4 | CKBE_00336 or CKBE_00337 | -